A KEGG organism pathway
Organism: Limosilactobacillus reuteri SD2112 (Prokaryotes > Bacteria > Bacilli > Limosilactobacillus)
Projected from a reference pathway through KEGG orthologs, so not all of it need apply to this organism.

Reaction sequence 1
(1) Pyruvate + Thiamin diphosphate => 2-(alpha-Hydroxyethyl)thiamine diphosphate. Pyruvate + Thiamin diphosphate <=> 2-(alpha-Hydroxyethyl)thiamine diphosphate + CO2 (R00014, EC 1.2.4.1). Catalysed by pyruvate dehydrogenase E1 component subunit alpha: pdhA (HMPREF0538_21874); pyruvate dehydrogenase E1 component subunit beta: bkdA (HMPREF0538_21875).
(2) 2-(alpha-Hydroxyethyl)thiamine diphosphate + Enzyme N6-(lipoyl)lysine <=> [Dihydrolipoyllysine-residue acetyltransferase] S-acetyldihydrolipoyllysine + Thiamin diphosphate (R03270, EC 1.2.4.1). Catalysed by pyruvate dehydrogenase E1 component subunit alpha: pdhA; pyruvate dehydrogenase E1 component subunit beta: bkdA.
(3) [Dihydrolipoyllysine-residue acetyltransferase] S-acetyldihydrolipoyllysine => Acetyl-CoA + Enzyme N6-(dihydrolipoyl)lysine. Acetyl-CoA + Enzyme N6-(dihydrolipoyl)lysine <=> CoA + [Dihydrolipoyllysine-residue acetyltransferase] S-acetyldihydrolipoyllysine (R02569, EC 2.3.1.12). Catalysed by pyruvate dehydrogenase E2 component (dihydrolipoyllysine-residue acetyltransferase): pdhC (HMPREF0538_21876).
- Alternative to steps 1-3: Pyruvate => Acetyl-CoA. Pyruvate + CoA + NAD+ <=> Acetyl-CoA + CO2 + NADH + H+ (R00209, EC 1.2.1.104). Catalysed by pyruvate dehydrogenase E1 component subunit alpha: pdhA; pyruvate dehydrogenase E1 component subunit beta: bkdA; dihydrolipoyl dehydrogenase: lpdA (HMPREF0538_21877); pyruvate dehydrogenase E2 component (dihydrolipoyllysine-residue acetyltransferase): pdhC.
(4) Enzyme N6-(dihydrolipoyl)lysine <=> Enzyme N6-(lipoyl)lysine. Enzyme N6-(dihydrolipoyl)lysine + NAD+ <=> Enzyme N6-(lipoyl)lysine + NADH + H+ (R07618, EC 1.8.1.4). Catalysed by dihydrolipoyl dehydrogenase: lpdA.

Further reactions
- Dihydrolipoylprotein => Enzyme N6-(dihydrolipoyl)lysine. Dihydrolipoylprotein + Lipoyl-carrier protein E2 <=> Glycine cleavage system H + Enzyme N6-(dihydrolipoyl)lysine (R12432, EC 2.3.1.204). Catalysed by lipoyl-[GcvH]:protein N-lipoyltransferase: HMPREF0538_21404.
- Dihydrolipoylprotein <=> Lipoylprotein. Dihydrolipoylprotein + NAD+ <=> Lipoylprotein + NADH + H+ (R03815, EC 1.8.1.4). Catalysed by dihydrolipoyl dehydrogenase: lpdA.
- (R)-Lipoate => Lipoyl-AMP. ATP + (R)-Lipoate <=> Diphosphate + Lipoyl-AMP (R07770, EC 6.3.1.20). Catalysed by lipoate---protein ligase: HMPREF0538_20853.
- Octanoic acid => [Lipoyl-carrier protein E2]-N6-octanoyl-L-lysine. ATP + Octanoic acid + Lipoyl-carrier protein E2 <=> [Lipoyl-carrier protein E2]-N6-octanoyl-L-lysine + AMP + Diphosphate (R12429, EC 6.3.1.20). Catalysed by lipoate---protein ligase: HMPREF0538_20853.
- (R)-Lipoate => Lipoylprotein. ATP + (R)-Lipoate + Glycine cleavage system H <=> Lipoylprotein + AMP + Diphosphate (R12433, EC 6.3.1.20). Catalysed by lipoate---protein ligase: HMPREF0538_20853.
- Dihydrolipoate => Dihydrolipoyl-AMP. ATP + Dihydrolipoate <=> Dihydrolipoyl-AMP + Diphosphate (R12434). Catalysed by lipoate---protein ligase: HMPREF0538_20853.
- (R)-Lipoate => Enzyme N6-(lipoyl)lysine. ATP + (R)-Lipoate + Lipoyl-carrier protein E2 <=> Enzyme N6-(lipoyl)lysine + AMP + Diphosphate (R12449, EC 6.3.1.20). Catalysed by lipoate---protein ligase: HMPREF0538_20853.

This pathway is Lipoic acid metabolism - Limosilactobacillus reuteri SD2112.
KEGG pathway lru00785
Class: Metabolism > Metabolism of cofactors and vitamins

Modules complete in this genome
- Pyruvate oxidation, pyruvate => acetyl-CoA (M00307)
